One subsystem of EMBL GEMs Proteocatella sphenisci DSM 23131, a genome-scale metabolic model of Proteocatella sphenisci DSM 23131: 88 reactions and 26 genes.
The model file names no subsystems; reactions are grouped by the subsystem or pathway that their identifiers have in BiGG, VMH, KEGG or MetaCyc, so a group may be only a fragment of its pathway.

- 1,2-Diacyl-sn-glycerol (ditetradecanoyl, n-C14:0) [periplasm] => 1,2-Diacyl-sn-glycerol (ditetradecanoyl, n-C14:0) [cytosol]. 1,2 diacylglycerol transport via flipping (periplasm to cytoplasm, n-C14:0), no gene assigned.
- 2-octadec-11-enoyl-sn-glycerol 3-phosphate [periplasm] => 2-octadec-11-enoyl-sn-glycerol 3-phosphate [cytosol]. 2-Acyl-sn-glycero-3-phosphatidate (n-C18:1) transporter via facilitated diffusion (periplasm), no gene assigned.
- 2-Acyl-sn-glycero-3-phosphoethanolamine (n-C12:0) [periplasm] => 2-Acyl-sn-glycero-3-phosphoethanolamine (n-C12:0) [cytosol]. 2-Acyl-sn-glycero-3-phosphoethanolamine (n-C12:0) transporter via facilitated diffusion (periplasm), no gene assigned.
- 2-Acyl-sn-glycero-3-phosphoethanolamine (n-C14:0) [periplasm] => 2-Acyl-sn-glycero-3-phosphoethanolamine (n-C14:0) [cytosol]. 2-Acyl-sn-glycero-3-phosphoethanolamine (n-C14:0) transporter via facilitated diffusion (periplasm), no gene assigned.
- 2-Acyl-sn-glycero-3-phosphoethanolamine (n-C14:1) [periplasm] => 2-Acyl-sn-glycero-3-phosphoethanolamine (n-C14:1) [cytosol]. 2-Acyl-sn-glycero-3-phosphoethanolamine (n-C14:1) transporter via facilitated diffusion (periplasm), no gene assigned.
- 2-Acyl-sn-glycero-3-phosphoethanolamine (n-C16:0) [periplasm] => 2-Acyl-sn-glycero-3-phosphoethanolamine (n-C16:0) [cytosol]. 2-Acyl-sn-glycero-3-phosphoethanolamine (n-C16:0) transporter via facilitated diffusion (periplasm), no gene assigned.
- 2-Acyl-sn-glycero-3-phosphoethanolamine (n-C16:1) [periplasm] => 2-Acyl-sn-glycero-3-phosphoethanolamine (n-C16:1) [cytosol]. 2-Acyl-sn-glycero-3-phosphoethanolamine (n-C16:1) transporter via facilitated diffusion (periplasm), no gene assigned.
- 2-Acyl-sn-glycero-3-phosphoethanolamine (n-C18:0) [periplasm] => 2-Acyl-sn-glycero-3-phosphoethanolamine (n-C18:0) [cytosol]. 2-Acyl-sn-glycero-3-phosphoethanolamine (n-C18:0) transporter via facilitated diffusion (periplasm), no gene assigned.
- 2-Acyl-sn-glycero-3-phosphoglycerol (n-C16:0) [periplasm] => 2-Acyl-sn-glycero-3-phosphoglycerol (n-C16:0) [cytosol]. 2-Acyl-sn-glycero-3-phosphoglycerol (n-C16:0) transporter via facilitated diffusion (periplasm), no gene assigned.
- H+ [periplasm] + 4-Hydroxyphenylacetate [periplasm] => H+ [cytosol] + 4-Hydroxyphenylacetate [cytosol]. 4 hydroxyphenylacetate transport in via proton symport periplasm, no gene assigned.
- 5-Dehydro-D-gluconate [periplasm] + H+ [periplasm] <=> 5-Dehydro-D-gluconate [cytosol] + H+ [cytosol]. 5-Dehydro-D-gluconate transport via proton symport, reversible (periplasm), encoded by WP_028829628.1.
- Acetoacetate [periplasm] + H+ [periplasm] <=> Acetoacetate [cytosol] + H+ [cytosol]. Acetoacetate transport via proton symport  (periplasm), encoded by WP_084502800.1.
- Acetate [periplasm] + Sodium [periplasm] <=> Acetate [cytosol] + Sodium [cytosol]. Na+/Acetate symport (periplasm), no gene assigned.
- L-Alanine [periplasm] + Sodium [periplasm] => L-Alanine [cytosol] + Sodium [cytosol]. L-alanine transport in via sodium symport (periplasm), encoded by WP_028829727.1.
- Arsenite [cytosol] + Sodium [periplasm] => Sodium [cytosol] + Arsenite [periplasm]. Arsenite transporter via sodium antiport (periplasm), encoded by WP_028829254.1.
- H+ [periplasm] + Butanol [periplasm] <=> H+ [cytosol] + Butanol [cytosol]. Butanol transport via proton symport (periplasm), no gene assigned.
- Butyrate (n-C4:0) [periplasm] + H+ [periplasm] <=> Butyrate (n-C4:0) [cytosol] + H+ [cytosol]. Butyrate transport via proton symport, reversible (periplasm), encoded by WP_084502800.1.
- Phosphoenolpyruvate [cytosol] + N,N'-diacetylchitobiose [periplasm] => Diacetylchitobiose-6-phosphate [cytosol] + Pyruvate [cytosol]. Chitobiose transport via PEP:Pyr PTS (periplasm), encoded by WP_028829720.1.
- H+ [periplasm] + Pyruvate [periplasm] <=> H+ [cytosol] + Pyruvate [cytosol]. Pyruvate reversible transport via proton symport (periplasm), no gene assigned.
- CO2 [periplasm] <=> CO2 [cytosol]. CO2 transporter via diffusion (periplasm), spontaneous (no gene).
- ATP [cytosol] + H2O [cytosol] + Cu2+ [periplasm] => ADP [cytosol] + Cu2+ [cytosol] + H+ [cytosol] + Phosphate [cytosol]. Copper transport via ABC system (periplasm) (EC 3.6.3.4), encoded by WP_028828419.1 and WP_028830275.1 and WP_028830277.1.
- L-Cysteine [cytosol] => L-Cysteine [periplasm]. L-cysteine export via facilitated transport, encoded by WP_028829201.1.
- ATP [cytosol] + H2O [cytosol] + Meso-2,6-Diaminoheptanedioate [periplasm] => Meso-2,6-Diaminoheptanedioate [cytosol] + ADP [cytosol] + H+ [cytosol] + Phosphate [cytosol]. M-diaminopimelic acid ABC transport (periplasm), no gene assigned.
- Ethanol [periplasm] <=> Ethanol [cytosol]. Ethanol reversible transport via diffusion (periplasm), spontaneous (no gene).
- ATP [cytosol] + Coenzyme A [cytosol] + H+ [periplasm] + Isobutyrate [periplasm] => AMP [cytosol] + H+ [cytosol] + Diphosphate [cytosol] + Isobutyryl-CoA [cytosol]. Fatty-acid--CoA ligase (isobutanoate transport via vectoral Co-A coupling), no gene assigned.
- Formaldehyde [periplasm] <=> Formaldehyde [cytosol]. Formaldehyde transport via diffusion (periplasm), spontaneous (no gene).
- GTP [cytosol] + H2O [cytosol] + Fe2+ [periplasm] => Fe2+ [cytosol] + GDP [cytosol] + H+ [cytosol] + Phosphate [cytosol]. Iron (II) transport via ABC system (GTP) (periplasm), encoded by WP_028828461.1.
- GTP [cytosol] + H2O [cytosol] + Fe3+ [periplasm] => Fe3+ [cytosol] + GDP [cytosol] + H+ [cytosol] + Phosphate [cytosol]. Iron (III) transport via ABC system (GTP) (periplasm), encoded by WP_028828461.1.
- Phosphoenolpyruvate [cytosol] + D-Fructose [periplasm] => D-Fructose 6-phosphate [cytosol] + Pyruvate [cytosol]. Fructose transport via PEP:Pyr PTS (f6p generating) (periplasm), no gene assigned.
- ATP [cytosol] + H2O [cytosol] + D-Galactose [periplasm] => ADP [cytosol] + D-Galactose [cytosol] + H+ [cytosol] + Phosphate [cytosol]. D-galactose transport via ABC system (periplasm) (EC 3.6.3.17), encoded by WP_028829523.1 and WP_028829524.1 and WP_051188542.1.
- ATP [cytosol] + H2O [cytosol] + D-Glucose [periplasm] => ADP [cytosol] + D-Glucose [cytosol] + H+ [cytosol] + Phosphate [cytosol]. D-glucose transport via ABC system (periplasm) (EC 3.6.3.17), encoded by WP_028829523.1 and WP_028829524.1 and WP_051188542.1.
- D-Gluconate [periplasm] + H+ [periplasm] <=> D-Gluconate [cytosol] + H+ [cytosol]. D-gluconate transport via proton symport, reversible (periplasm), encoded by WP_028829628.1.
- D-Glucuronate [periplasm] + H+ [periplasm] <=> D-Glucuronate [cytosol] + H+ [cytosol]. D-glucuronate transport via proton symport, reversible (periplasm), no gene assigned.
- Glycerol [cytosol] <=> Glycerol [periplasm]. Glycerol transport via channel (periplasm), spontaneous (no gene).
- Glycine [periplasm] + Sodium [periplasm] => Glycine [cytosol] + Sodium [cytosol]. Glycine transport in via sodium symport (periplasm), encoded by WP_028829727.1.
- Guanine [periplasm] <=> Guanine [cytosol]. Guanine transport via diffusion (periplasm), no gene assigned.
- H2O [periplasm] <=> H2O [cytosol]. H2O transport via diffusion (periplasm), spontaneous (no gene).
- H2 [periplasm] <=> H2 [cytosol]. Hydrogen transport diffusion (periplasm), spontaneous (no gene).
- H+ [periplasm] + Hexanoate (n-C6:0) [periplasm] <=> H+ [cytosol] + Hexanoate (n-C6:0) [cytosol]. Hexanoate transport via proton symport, reversible (periplasm), encoded by WP_084502800.1.
- Hypoxanthine [periplasm] <=> Hypoxanthine [cytosol]. Hypoxanthine transport (periplasm), no gene assigned.
- H+ [periplasm] + L-Idonate [periplasm] <=> H+ [cytosol] + L-Idonate [cytosol]. L-idonate transport via proton symport, reversible (periplasm) (EC 3.6.3), encoded by WP_028829628.1.
- H+ [periplasm] + L-Isoleucine [periplasm] <=> H+ [cytosol] + L-Isoleucine [cytosol]. L-isoleucine reversible transport via proton symport (periplasm), no gene assigned.
- L-alanine-L-glutamate [periplasm] + H+ [periplasm] => L-alanine-L-glutamate [cytosol] + H+ [cytosol]. L-alanyl-L-glutamate transport in via proton symport (periplasm), encoded by WP_028829770.1.
- H+ [periplasm] + L-Leucine [periplasm] <=> H+ [cytosol] + L-Leucine [cytosol]. L-leucine reversible transport via proton symport (periplasm), no gene assigned.
- Methanol [periplasm] <=> Methanol [cytosol]. Methanol reversible transport via diffusion (periplasm), spontaneous (no gene).
- ATP [cytosol] + H2O [cytosol] + Methanesulfonate [periplasm] => ADP [cytosol] + H+ [cytosol] + Methanesulfonate [cytosol] + Phosphate [cytosol]. Methanesulfonate transport via ABC system (periplasm), encoded by WP_028828743.1 and WP_028828744.1 and WP_028828745.1.
- ATP [cytosol] + H2O [cytosol] + Nitrate [periplasm] => ADP [cytosol] + H+ [cytosol] + Nitrate [cytosol] + Phosphate [cytosol]. Nitrate transport via ABC system (periplasm) (EC 3.6.3.26), no gene assigned.
- Formate [cytosol] + Oxalate [periplasm] <=> Oxalate [cytosol] + Formate [periplasm]. Oxalate:Formate antiporter (periplasm), encoded by WP_028829278.1.
- ATP [cytosol] + H2O [cytosol] + 1,2-ditetradecanoyl-sn-glycerol 3-phosphate [cytosol] => ADP [cytosol] + H+ [cytosol] + Phosphate [cytosol] + 1,2-ditetradecanoyl-sn-glycerol 3-phosphate [periplasm]. Phosphatidate transport via ABC system (n-C14:0, periplasm), encoded by WP_028828878.1.
- ATP [cytosol] + H2O [cytosol] + 1,2-dihexadecanoyl-sn-glycerol 3-phosphate [cytosol] => ADP [cytosol] + H+ [cytosol] + Phosphate [cytosol] + 1,2-dihexadecanoyl-sn-glycerol 3-phosphate [periplasm]. Phosphatidate transport via ABC system (n-C16:0, periplasm), encoded by WP_028828878.1.
- ATP [cytosol] + H2O [cytosol] + 1,2-dioctadec-11-enoyl-sn-glycerol 3-phosphate [cytosol] => ADP [cytosol] + H+ [cytosol] + Phosphate [cytosol] + 1,2-dioctadec-11-enoyl-sn-glycerol 3-phosphate [periplasm]. Phosphatidate transport via ABC system (n-C18:1, periplasm), encoded by WP_028828878.1.
- Sodium [periplasm] + Phenylacetic acid [periplasm] <=> Sodium [cytosol] + Phenylacetic acid [cytosol]. Phenylacetic acid transport via sodium symport MSF, no gene assigned.
- ATP [cytosol] + H2O [cytosol] + Phosphatidylethanolamine (didodecanoyl, n-C12:0) [cytosol] => ADP [cytosol] + H+ [cytosol] + Phosphate [cytosol] + Phosphatidylethanolamine (didodecanoyl, n-C12:0) [periplasm]. Phosphatidylethanolamine transport via ABC system (n-C12:0, periplasm), encoded by WP_028828878.1.
- ATP [cytosol] + H2O [cytosol] + Phosphatidylethanolamine (ditetradecanoyl, n-C14:0) [cytosol] => ADP [cytosol] + H+ [cytosol] + Phosphate [cytosol] + Phosphatidylethanolamine (ditetradecanoyl, n-C14:0) [periplasm]. Phosphatidylethanolamine transport via ABC system (n-C14:0, periplasm), encoded by WP_028828878.1.
- ATP [cytosol] + H2O [cytosol] + Phosphatidylethanolamine (ditetradec-7-enoyl, n-C14:1) [cytosol] => ADP [cytosol] + H+ [cytosol] + Phosphate [cytosol] + Phosphatidylethanolamine (ditetradec-7-enoyl, n-C14:1) [periplasm]. Phosphatidylethanolamine transport via ABC system (n-C14:1, periplasm), encoded by WP_028828878.1.
- ATP [cytosol] + H2O [cytosol] + Phosphatidylethanolamine (dihexadecanoyl, n-C16:0) [cytosol] => ADP [cytosol] + H+ [cytosol] + Phosphate [cytosol] + Phosphatidylethanolamine (dihexadecanoyl, n-C16:0) [periplasm]. Phosphatidylethanolamine transport via ABC system (n-C16:0, periplasm), encoded by WP_028828878.1.
- ATP [cytosol] + H2O [cytosol] + Phosphatidylethanolamine (dihexadec-9enoyl, n-C16:1) [cytosol] => ADP [cytosol] + H+ [cytosol] + Phosphate [cytosol] + Phosphatidylethanolamine (dihexadec-9enoyl, n-C16:1) [periplasm]. Phosphatidylethanolamine transport via ABC system (n-C16:1, periplasm), encoded by WP_028828878.1.
- ATP [cytosol] + H2O [cytosol] + Phosphatidylethanolamine (dioctadecanoyl, n-C18:0) [cytosol] => ADP [cytosol] + H+ [cytosol] + Phosphate [cytosol] + Phosphatidylethanolamine (dioctadecanoyl, n-C18:0) [periplasm]. Phosphatidylethanolamine transport via ABC system (n-C18:0, periplasm), encoded by WP_028828878.1.
- ATP [cytosol] + H2O [cytosol] + Phosphatidylglycerol (didodecanoyl, n-C12:0) [cytosol] => ADP [cytosol] + H+ [cytosol] + Phosphate [cytosol] + Phosphatidylglycerol (didodecanoyl, n-C12:0) [periplasm]. Phosphatidylglycerol transport via ABC system (n-C12:0, periplasm), encoded by WP_028828878.1.
- ATP [cytosol] + H2O [cytosol] + Phosphatidylglycerol (ditetradecanoyl, n-C14:0) [cytosol] => ADP [cytosol] + H+ [cytosol] + Phosphate [cytosol] + Phosphatidylglycerol (ditetradecanoyl, n-C14:0) [periplasm]. Phosphatidylglycerol transport via ABC system (n-C14:0, periplasm), encoded by WP_028828878.1.
- ATP [cytosol] + H2O [cytosol] + Phosphatidylglycerol (dihexadecanoyl, n-C16:0) [cytosol] => ADP [cytosol] + H+ [cytosol] + Phosphate [cytosol] + Phosphatidylglycerol (dihexadecanoyl, n-C16:0) [periplasm]. Phosphatidylglycerol transport via ABC system (n-C16:0, periplasm), encoded by WP_028828878.1.
- ATP [cytosol] + H2O [cytosol] + Phosphatidylglycerol (dihexadec-9-enoyl, n-C16:1) [cytosol] => ADP [cytosol] + H+ [cytosol] + Phosphate [cytosol] + Phosphatidylglycerol (dihexadec-9-enoyl, n-C16:1) [periplasm]. Phosphatidylglycerol transport via ABC system (n-C16:1, periplasm), encoded by WP_028828878.1.
- ATP [cytosol] + H2O [cytosol] + Phosphatidylglycerol (dioctadecanoyl, n-C18:0) [cytosol] => ADP [cytosol] + H+ [cytosol] + Phosphate [cytosol] + Phosphatidylglycerol (dioctadecanoyl, n-C18:0) [periplasm]. Phosphatidylglycerol transport via ABC system (n-C18:0, periplasm), encoded by WP_028828878.1.
- ATP [cytosol] + H2O [cytosol] + Phosphatidylglycerophosphate (didodecanoyl, n-C12:0) [cytosol] => ADP [cytosol] + H+ [cytosol] + Phosphate [cytosol] + Phosphatidylglycerophosphate (didodecanoyl, n-C12:0) [periplasm]. Phosphatidylglycerophosphate transport via ABC system (n-C12:0, periplasm), encoded by WP_028828878.1.
- ATP [cytosol] + H2O [cytosol] + Phosphatidylglycerophosphate (ditetradecanoyl, n-C14:0) [cytosol] => ADP [cytosol] + H+ [cytosol] + Phosphate [cytosol] + Phosphatidylglycerophosphate (ditetradecanoyl, n-C14:0) [periplasm]. Phosphatidylglycerophosphate transport via ABC system (n-C14:0, periplasm), encoded by WP_028828878.1.
- ATP [cytosol] + H2O [cytosol] + Phosphatidylglycerophosphate (dihexadecanoyl, n-C16:0) [cytosol] => ADP [cytosol] + H+ [cytosol] + Phosphate [cytosol] + Phosphatidylglycerophosphate (dihexadecanoyl, n-C16:0) [periplasm]. Phosphatidylglycerophosphate transport via ABC system (n-C16:0, periplasm), encoded by WP_028828878.1.
- ATP [cytosol] + H2O [cytosol] + Phosphatidylglycerophosphate (dihexadec-9-enoyl, n-C16:1) [cytosol] => ADP [cytosol] + H+ [cytosol] + Phosphate [cytosol] + Phosphatidylglycerophosphate (dihexadec-9-enoyl, n-C16:1) [periplasm]. Phosphatidylglycerophosphate transport via ABC system (n-C16:1, periplasm), encoded by WP_028828878.1.
- ATP [cytosol] + H2O [cytosol] + Phosphatidylglycerophosphate (dioctadecanoyl, n-C18:0) [cytosol] => ADP [cytosol] + H+ [cytosol] + Phosphate [cytosol] + Phosphatidylglycerophosphate (dioctadecanoyl, n-C18:0) [periplasm]. Phosphatidylglycerophosphate transport via ABC system (n-C18:0, periplasm), encoded by WP_028828878.1.
- H2O [cytosol] + Diphosphate [cytosol] => 2 Phosphate [cytosol] + H+ [periplasm]. Inorganic diphosphatase (one proton translocation) (periplasm) (EC 3.6.1.1), encoded by WP_028829397.1.
- Propanal [cytosol] <=> Propanal [periplasm]. Propanal transport via channel (periplasm), no gene assigned.
- Sodium [periplasm] + Propionate (n-C3:0) [periplasm] => Sodium [cytosol] + Propionate (n-C3:0) [cytosol]. Na+/Propionate symporter (periplasm), no gene assigned.
- ATP [cytosol] + H2O [cytosol] + D-Ribose [periplasm] => ADP [cytosol] + H+ [cytosol] + Phosphate [cytosol] + D-Ribose [cytosol]. D-ribose transport via ABC system (periplasm) (EC 3.6.3.17), encoded by WP_028829940.1.
- ATP [cytosol] + H2O [cytosol] + Salmochelin-S4 [cytosol] => ADP [cytosol] + H+ [cytosol] + Phosphate [cytosol] + Salmochelin-S4 [periplasm]. Salmochelin S4 transport via ABC system periplasm, no gene assigned.
- Sodium [periplasm] + L-Serine [periplasm] => Sodium [cytosol] + L-Serine [cytosol]. L-serine via sodium symport (periplasm), encoded by WP_028828754.1.
- ATP [cytosol] + H2O [cytosol] + Taurine [periplasm] => ADP [cytosol] + H+ [cytosol] + Phosphate [cytosol] + Taurine [cytosol]. Taurine transport via ABC system (periplasm) (EC 3.6.3.36), encoded by WP_028828743.1 and WP_028828744.1 and WP_028828745.1.
- H+ [periplasm] + L-Threonine [periplasm] <=> H+ [cytosol] + L-Threonine [cytosol]. L-threonine reversible transport via proton symport (periplasm), no gene assigned.
- Sodium [periplasm] + L-Threonine [periplasm] => Sodium [cytosol] + L-Threonine [cytosol]. L-threonine  via sodium symport (periplasm), encoded by WP_028828754.1.
- Toluene [periplasm] <=> Toluene [cytosol]. Toluene transport via diffusion, no gene assigned.
- H+ [periplasm] + Uracil [periplasm] => H+ [cytosol] + Uracil [cytosol]. Uracil transport in via proton symport (periplasm), encoded by WP_028828617.1.
- H+ [periplasm] + L-Valine [periplasm] <=> H+ [cytosol] + L-Valine [cytosol]. L-valine reversible transport via proton symport (periplasm), no gene assigned.
- L-Arabinose [periplasm] + H+ [periplasm] <=> L-Arabinose [cytosol] + H+ [cytosol]. L-arabinose transport via proton symport (periplasm), encoded by WP_051188504.1.
- L-Arabinose [cytosol] + H+ [periplasm] => H+ [cytosol] + L-Arabinose [periplasm]. L-arabinose transport via proton antiport (periplasm), no gene assigned.
- H+ [periplasm] + Arsenate [periplasm] <=> Arsenate [cytosol] + H+ [cytosol]. Arsenate reversible transport via symport (periplasm), no gene assigned.
- Arsenate [cytosol] + Sodium [periplasm] => Sodium [cytosol] + Arsenate [periplasm]. Arsenate transporter via sodium antiport (periplasm), encoded by WP_028829254.1.
- H+ [periplasm] + D Arabinose [periplasm] => H+ [cytosol] + D Arabinose [cytosol]. D-arabinose transport via proton symport (periplasm), encoded by WP_051188504.1.
- H+ [periplasm] + D Arabinose [cytosol] => H+ [cytosol] + D Arabinose [periplasm]. D-arabinose transport via proton antiport (periplasm), encoded by WP_036931561.1.
- H+ [cytosol] + Indole [cytosol] => H+ [periplasm] + Indole [periplasm]. Indole transport via proton symport, irreversible (periplasm), encoded by WP_028829195.1.
- H+ [periplasm] + Indole [periplasm] <=> H+ [cytosol] + Indole [cytosol]. Indole transport via proton symport, reversible (periplasm), no gene assigned.

Subsystem: Transport, Inner Membrane